Organism: Marinobacter oulmenensis. Proteins placed by automatic annotation (unreviewed entries).

Sub-pathway: L-glutamate 5-semialdehyde from L-glutamate
Step 1 of 2: glutamate 5-kinase (EC 2.7.2.11). Genes: proB (HNR38_002670, A0A840UIM7)
  L-glutamate + ATP = L-glutamyl 5-phosphate + ADP [RHEA:14877]
Step 2 of 2: glutamate-5-semialdehyde dehydrogenase (EC 1.2.1.41). Genes: proA (HNR38_003201, A0A840UER4)
  L-glutamate 5-semialdehyde + phosphate + NADP(+) = L-glutamyl 5-phosphate + NADPH + H(+) [RHEA:19541]

Sub-pathway: L-proline from L-glutamate 5-semialdehyde
Step 1 of 1: pyrroline-5-carboxylate reductase (EC 1.5.1.2). Genes: proC (HNR38_001323, A0A840UJ52)
  L-proline + NAD(+) = (S)-1-pyrroline-5-carboxylate + NADH + 2 H(+) [RHEA:14105]
  L-proline + NADP(+) = (S)-1-pyrroline-5-carboxylate + NADPH + 2 H(+) [RHEA:14109]

Pathway: L-proline biosynthesis (amino-acid biosynthesis) in Marinobacter oulmenensis.
